Lipoic acid metabolism - Puribacter membranae HTMS3
KEGG pathway pmem00785
Organism: Puribacter membranae HTMS3
Genes are placed on KEGG's reference pathway by orthology. The organism may not use every step.
Only part of this genome's gene assignments is listed here.
Class: Metabolism > Metabolism of cofactors and vitamins

## Reactions
* [Protein]-S8-aminomethyldihydrolipoyllysine + Tetrahydrofolate <=> Dihydrolipoylprotein + 5,10-Methylenetetrahydrofolate + Ammonia (R04125, EC 2.1.2.10). Catalysed by glycine cleavage system T protein (aminomethyltransferase): gcvT (HTMS3_14680).
